Pathway: One carbon pool by folate - Pantoea eucrina
KEGG pathway per00670
Organism: Pantoea eucrina (Prokaryotes > Bacteria > Enterobacteria > Pantoea)
The steps and any description are KEGG's general ones. This genome's genes are matched to them by orthology.
Class: Metabolism > Metabolism of cofactors and vitamins

## Betaine biosynthesis, choline => betaine (module M00555, complete in this genome)
Step 1: Choline => Betaine aldehyde. Choline + Acceptor <=> Betaine aldehyde + Reduced acceptor (R01025, EC 1.1.99.1). Catalysed by choline dehydrogenase: betA (LAC65_17285).
Step 2: Betaine aldehyde => Betaine. Betaine aldehyde + NAD+ + H2O <=> Betaine + NADH + 2 H+ (R02565, EC 1.2.1.8). Catalysed by betaine-aldehyde dehydrogenase: betB (LAC65_17280). Alternatively: Betaine aldehyde + NADP+ + H2O <=> Betaine + NADPH + 2 H+ (R02566, EC 1.2.1.8). Catalysed by betaine-aldehyde dehydrogenase: betB.

## C1-unit interconversion, prokaryotes (module M00140, partly present)
Step 1: Tetrahydrofolate <=> 5,10-Methylenetetrahydrofolate. 5,10-Methylenetetrahydrofolate + Glycine + H2O <=> Tetrahydrofolate + L-Serine (R00945, EC 2.1.2.1). Catalysed by glycine hydroxymethyltransferase: LAC65_09565, LAC65_11965.
Step 2: 5,10-Methylenetetrahydrofolate <=> 5,10-Methenyltetrahydrofolate. 5,10-Methylenetetrahydrofolate + NADP+ <=> 5,10-Methenyltetrahydrofolate + NADPH (R01220, EC 1.5.1.5). Catalysed by methylenetetrahydrofolate dehydrogenase (NADP+) / methenyltetrahydrofolate cyclohydrolase: folD (LAC65_04150).
Step 3: 5,10-Methenyltetrahydrofolate <=> 10-Formyltetrahydrofolate. 5,10-Methenyltetrahydrofolate + H2O <=> 10-Formyltetrahydrofolate + H+ (R01655, EC 3.5.4.9). Catalysed by methylenetetrahydrofolate dehydrogenase (NADP+) / methenyltetrahydrofolate cyclohydrolase: folD.
Step 4: 10-Formyltetrahydrofolate <=> Tetrahydrofolate. Reaction R00943. No gene is listed for this step.

## Further reactions
- L-Methionine => S-Adenosyl-L-methionine. Orthophosphate + Diphosphate + S-Adenosyl-L-methionine <=> ATP + L-Methionine + H2O (R00177, EC 2.5.1.6). Catalysed by S-adenosylmethionine synthetase: metK (LAC65_13120).
- Tetrahydrofolate <=> 5,10-Methylenetetrahydrofolate. [Protein]-S8-aminomethyldihydrolipoyllysine + Tetrahydrofolate <=> Dihydrolipoylprotein + 5,10-Methylenetetrahydrofolate + Ammonia (R04125, EC 2.1.2.10). Catalysed by glycine cleavage system T protein (aminomethyltransferase): gcvT (LAC65_12970).
- 5,10-Methylenetetrahydrofolate <=> Dihydrofolate. dUMP + 5,10-Methylenetetrahydrofolate <=> Dihydrofolate + dTMP (R02101, EC 2.1.1.45). Catalysed by thymidylate synthase: thyA (LAC65_12810).
- Dihydrofolate <=> Tetrahydrofolate. Tetrahydrofolate + NAD+ <=> Dihydrofolate + NADH + H+ (R00936, EC 1.5.1.3). Catalysed by dihydrofolate reductase: folA (LAC65_02415).
- Dihydrofolate <=> Tetrahydrofolate. Tetrahydrofolate + NADP+ <=> Dihydrofolate + NADPH + H+ (R00939, EC 1.5.1.3). Catalysed by dihydrofolate reductase: folA.
- 5,10-Methenyltetrahydrofolate => Folinic acid. Folinic acid <=> 5,10-Methenyltetrahydrofolate + H2O (R02300, EC 2.1.2.10). Catalysed by glycine cleavage system T protein (aminomethyltransferase): gcvT.
- Folinic acid => 5,10-Methenyltetrahydrofolate. ATP + Folinic acid + H+ <=> ADP + Orthophosphate + 5,10-Methenyltetrahydrofolate (R02301, EC 6.3.3.2). Catalysed by 5-formyltetrahydrofolate cyclo-ligase: LAC65_13005.
- 5,10-Methenyltetrahydrofolate => Tetrahydrofolate. 5'-Phosphoribosylglycinamide + 5,10-Methenyltetrahydrofolate + H2O <=> 5'-Phosphoribosyl-N-formylglycinamide + Tetrahydrofolate (R04326, EC 2.1.2.2). Catalysed by phosphoribosylglycinamide formyltransferase 1: purN (LAC65_11770).
- 10-Formyltetrahydrofolate => Tetrahydrofolate. 10-Formyltetrahydrofolate + H2O <=> Formate + Tetrahydrofolate (R00944, EC 3.5.1.10). Catalysed by formyltetrahydrofolate deformylase: purU (LAC65_08295), purU (LAC65_09590).
- 10-Formyltetrahydrofolate <=> Tetrahydrofolate. 10-Formyltetrahydrofolate + 5'-Phosphoribosylglycinamide <=> Tetrahydrofolate + 5'-Phosphoribosyl-N-formylglycinamide (R04325, EC 2.1.2.2). Catalysed by phosphoribosylglycinamide formyltransferase 1: purN.
- 10-Formyltetrahydrofolate <=> Tetrahydrofolate. 10-Formyltetrahydrofolate + 1-(5'-Phosphoribosyl)-5-amino-4-imidazolecarboxamide <=> Tetrahydrofolate + 1-(5'-Phosphoribosyl)-5-formamido-4-imidazolecarboxamide (R04560, EC 2.1.2.3). Catalysed by phosphoribosylaminoimidazolecarboxamide formyltransferase / IMP cyclohydrolase: purH (LAC65_00840).
- L-Homocysteine => L-Methionine. S-Methyl-L-methionine + L-Homocysteine <=> 2 L-Methionine (R11063, EC 2.1.1.10). Catalysed by homocysteine S-methyltransferase: mmuM (LAC65_12205).
- Folate => Tetrahydrofolate. Tetrahydrofolate + 2 NAD+ <=> Folate + 2 NADH + 2 H+ (R00937, EC 1.5.1.3). Catalysed by dihydrofolate reductase: folA.
- Folate => Tetrahydrofolate. Tetrahydrofolate + 2 NADP+ <=> Folate + 2 NADPH + 2 H+ (R00940, EC 1.5.1.3). Catalysed by dihydrofolate reductase: folA.
- Folate <=> Dihydrofolate. Dihydrofolate + NAD+ <=> Folate + NADH + H+ (R02235, EC 1.5.1.3). Catalysed by dihydrofolate reductase: folA.
- Folate <=> Dihydrofolate. Dihydrofolate + NADP+ <=> Folate + NADPH + H+ (R02236, EC 1.5.1.3). Catalysed by dihydrofolate reductase: folA.

## Other genes on the map
- gcvP (LAC65_12960): aminomethyl-transferring glycine dehydrogenase [K00281; EC 1.4.4.2]
- lpdA (LAC65_02710): dihydrolipoyl dehydrogenase [K00382; EC 1.8.1.4]
- gcvH (LAC65_12965): glycine cleavage system protein GcvH [K02437]

## Modules complete in this genome
- Tetrahydrofolate biosynthesis, GTP => THF (M00126)
- Betaine biosynthesis, choline => betaine (M00555)
- Glycine cleavage system (M00621)
